Predicted complex MTFP1-SLC39A9
Organism: Homo sapiens
Complex Portal accession: CPX-19360

Components:
1. SLC39A9 (Zinc transporter ZIP9, UniProt Q9NUM3)
2. MTFP1 (Mitochondrial fission process protein 1, UniProt Q9UDX5)

hu.MAP: huMAP3_06875.1
Evidence: machine learning method evidence used in automatic assertion (ECO:0008004)